seleno-amino acid detoxification and volatilization III

Organism: Kalanchoe fedtschenkoi
Source: KfedtschenkoiCyc enzyme list, placed on PMN pathways by enzyme name (computationally predicted pathway/genome database)

Steps:
1. L-selenocysteine + S-adenosyl-L-methionine => Se-methyl-L-selenocysteine + S-adenosyl-L-homocysteine + H+ (EC 2.1.1.280; RXN-11061)
   enzyme: selenocysteine methyltransferase, encoded by Kaladp0443s0002, Kaladp0046s0136
2. Se-methyl-L-selenocysteine + H2O => methaneselenol + pyruvate + ammonium (EC 4.4.1.11; RXN-11063)
   no enzyme is linked to this step in the database

Genes (2): Kaladp0443s0002, Kaladp0046s0136

Identifier: PWY-6933
Synonyms: Se volatilization III; Se-amino acid detoxification and volatilization III; selenium volatilization III; seleno-compound volatilization III; dimethyldiselenide biosynthesis; DMeDSe biosynthesis; DMDSe biosynthesis
Pathway class: Seleno-Amino Acid Detoxification
Linked pathways: L-selenocysteine -> seleno-amino acid biosynthesis (plants)
Evidence in the reference record: computational

Summary (from the reference record of this pathway):
General Background Selenium is an essential micronutrient for animals and humans but has not yet been proven to be an essential micronutrient for land plants [PMID 11683552, 16307305]. There is evidence, however, of Chlamydomonas proteins that contains a selenocysteine residue suggesting that algal species might also require Se0 [PMID 17105189, 12110581]. The health requirement of Se0 for humans and animals can be met by crops and forage plants that contain selenocompounds. Helianthus annuus among the oilseed crops was shown to be a good source for this micronutrient [PMID 15012198]. In addition, there is evidence that certain seleno-compounds, including selenomethylselenocysteine, have anti-carcinogenic properties [PMID 21213327, 14748935]. Despite its importance as a micronutrient, higher concentrations of Se0 are toxic to humans, other animals, and plants largely because transporters and enzymes involved in sulfur and sulfo-compound metabolism can often erroneously substitute Se0 for sulfur and can misincorporate seleno-amino acids into proteins [PMID 21913064, 12753978, 16661781]. In general, plants take up both selenate and selenite from soil. A series of reduction steps converts selenate to selenide / hydrogen selenide and this is assimilated into the seleno-amino acids selenocysteine and selenomethionine [PMID 19309459]. In Se accumulator plants, these seleno-amino acids may be modified to create organic seleno-compounds for storage. Seasonal weeds like Silene gallica and Avena sterilis ludoviciana along with perennial weeds like Cirsium arvense employ this strategy and accumulate high amounts of Se0 [PMID 19800657]. Se accumulation can help to protect plants against attacks by prairie dogs, insects, and fungi (see refs in [PMID 21628258]). Other plants, like Arabidopsis thaliana col generate seleno-compounds as well, but rather than storing them, they transform them into less toxic volatile compounds such as dimethyl diselenide (DMDSe) that can then be released from the plants [PMID 10759525]. This process is also called phytovolatilization [PMID 19656903]. While these strategies directly benefit the plants that employ them, they can also be put to use for the phytoremediation of seleniferous soils that contain dangerously high amounts of Se0. Numerous insights into endogenous seleno-compound metabolism in plants have been gained through efforts to engineer plants that show improved selenium phytoremediation abilities [PMID 15005814, 19800657, 19893365, 17445958, 10759525]. About this pathway To reduce the risk of misincorporating selenocysteine into proteins, this compound can be methylated to form the non-coding seleno-amino acid selenomethylselenocysteine. Some Se hyperaccumulating plants may contain very high levels of this compound. In addition Se-non-accumulators and accumulators may also further metabolize selenomethylselenocysteine to produce the volatile dimethyl diselenide. For example, this compound, and not dimethyl selenide appears to be the only seleno-volatile compound produced by the hyperaccumulator Astragalus bisulcatus whereas both are made by Brassica juncea [PMID 14671009]. The exact steps involved in this pathway have not been elucidated. It is possible that a series of reactions involving first a selenium methylselenocysteine selenoxide intermediate and then a methaneseleniol intermediate are required, similar to the enzymatic steps observed for dimethyldisulfide biosynthesis [PMID 16307305]. It is also possible that some of the selenocysteine can be shunted toward dimethyl selenide production if enzymes such as the bacterial thiopurine methyltransferase are found to occur in plants [PMID 12003960, 16307305]. Selenocysteine may also be used to form L-γ-glutamyl-Se-methylselenocysteine as this compound has been seen to accumulate in Arabidopsis over-expressing a selenocysteine methyltransferase enzyme and natively, in the hyperaccumulator Astragalus bisulcatus [PMID 5370015, 16307305].
